Protoheme biosynthesis in Luteimonas viscosa

Class: Porphyrin-containing compound metabolism. Proteins placed by automatic annotation (unreviewed entries).

Sub-pathway: protoheme from protoporphyrin-IX
Step 1 of 1: protoporphyrin ferrochelatase (EC 4.98.1.1); coproporphyrin ferrochelatase (EC 4.99.1.9). Genes: hemH (FZO89_08110, A0A5D4XWZ7)
  heme b + 2 H(+) = protoporphyrin IX + Fe(2+) [RHEA:22584]
  Fe-coproporphyrin III + 2 H(+) = coproporphyrin III + Fe(2+) [RHEA:49572]

Not placed at a step:
Other members. Genes: FZO89_08365 (A0A5D4XTF5)
